EMBL GEMs Helicobacter mustelae 12198: Histidine metabolism
Organism: Helicobacter mustelae 12198
8 reactions and 8 genes.
The model file names no subsystems; reactions are grouped by the subsystem or pathway that their identifiers have in BiGG, VMH, KEGG or MetaCyc, so a group may be only a fragment of its pathway.

1. Histidinol-phosphatase, EC 3.1.3.15
   H2O + L-Histidinol phosphate -> L-Histidinol + Phosphate  (cytosol)
   Genes: WP_041913383.1

2. Histidinol dehydrogenase, EC 1.1.1.23
   H2O + L-Histidinol + 2 Nicotinamide adenine dinucleotide -> 3 H+ + L-Histidine + 2 Nicotinamide adenine dinucleotide - reduced  (cytosol)
   Genes: WP_041913395.1

3. Phosphoribosylpyrophosphate synthetase, EC 2.7.6.1
   ATP + Alpha-D-Ribose 5-phosphate <-> AMP + H+ + 5-Phospho-alpha-D-ribose 1-diphosphate  (cytosol)
   Genes: WP_041913251.1

4. ATP phosphoribosyltransferase, EC 2.4.2.17
   ATP + 5-Phospho-alpha-D-ribose 1-diphosphate -> Diphosphate + 1-(5-Phosphoribosyl)-ATP  (cytosol)
   Genes: WP_013023229.1

5. Phosphoribosyl-ATP pyrophosphatase, EC 3.6.1.31
   H2O + 1-(5-Phosphoribosyl)-ATP -> H+ + Diphosphate + 1-(5-Phosphoribosyl)-AMP  (cytosol)
   Genes: WP_013023627.1

6. Phosphoribosyl-AMP cyclohydrolase, EC 3.5.4.19
   H2O + 1-(5-Phosphoribosyl)-AMP -> 1-(5-Phosphoribosyl)-5-[(5-phosphoribosylamino)methylideneamino]imidazole-4-carboxamide  (cytosol)
   Genes: WP_013023627.1

7. 1-(5-phosphoribosyl)-5-[(5-phosphoribosylamino)methylideneamino)imidazole-4-carboxamide isomerase, EC 5.3.1.16
   1-(5-Phosphoribosyl)-5-[(5-phosphoribosylamino)methylideneamino]imidazole-4-carboxamide <-> 5-[(5-phospho-1-deoxyribulos-1-ylamino)methylideneamino]-1-(5-phosphoribosyl)imidazole-4-carboxamide  (cytosol)
   Genes: WP_013022797.1

8. Imidazole-glycerol-3-phosphate synthase, EC 4.1.3.-
   L-Glutamine + 5-[(5-phospho-1-deoxyribulos-1-ylamino)methylideneamino]-1-(5-phosphoribosyl)imidazole-4-carboxamide -> 5-Amino-1-(5-Phospho-D-ribosyl)imidazole-4-carboxamide + D-erythro-1-(Imidazol-4-yl)glycerol 3-phosphate + L-Glutamate + H+  (cytosol)
   Genes: WP_013022403.1 or (WP_013022403.1 and WP_013023257.1)

Genes: WP_013023229.1, WP_041913395.1, WP_041913383.1, WP_013022403.1, WP_013023257.1, WP_013023627.1, WP_013022797.1, WP_041913251.1